Organism: Colletotrichum shisoi. Proteins placed by automatic annotation (unreviewed entries).

Member: 4-hydroxybenzoate polyprenyltransferase (EC 2.5.1.39). Genes: Ppt1-1 (CSHISOI_02687, A0A5Q4C0C1)
  an all-trans-polyprenyl diphosphate + 4-hydroxybenzoate = a 4-hydroxy-3-(all-trans-polyprenyl)benzoate + diphosphate [RHEA:44504]
Other members. Genes: MpaA (CSHISOI_11419, A0A5Q4BAU4)

Pathway: terpenoid biosynthesis (secondary metabolite biosynthesis) in Colletotrichum shisoi.
